Organism: Candidatus Regiella insecticola LSR1. Proteins placed by automatic annotation (unreviewed entries).

Sub-pathway: AMP from adenine
Step 1 of 1: adenine phosphoribosyltransferase (EC 2.4.2.7). Genes: apt (REG_0021, E0WRR5)
  AMP + diphosphate = 5-phospho-alpha-D-ribose 1-diphosphate + adenine [RHEA:16609]

Pathway: AMP biosynthesis via salvage pathway (purine metabolism) in Candidatus Regiella insecticola LSR1.
